Molybdopterin biosynthesis in Halobiforma nitratireducens JCM 10879

Class: Cofactor biosynthesis. Proteins placed by automatic annotation (unreviewed entries).

Member: GTP 3',8-cyclase (EC 4.1.99.22). Genes: moaA (C446_05425, M0MBE9)
  GTP + AH2 + S-adenosyl-L-methionine = (8S)-3',8-cyclo-7,8-dihydroguanosine 5'-triphosphate + 5'-deoxyadenosine + L-methionine + A + H(+) [RHEA:49576]
Member: cyclic pyranopterin monophosphate synthase (EC 4.6.1.17). Genes: moaC (C446_15558, M0LCV7)
  (8S)-3',8-cyclo-7,8-dihydroguanosine 5'-triphosphate = cyclic pyranopterin phosphate + diphosphate [RHEA:49580]
Other members. Genes: C446_17761 (M0L1M2), C446_17811 (M0L1N2)
